Nucleotide interconversion in Staphylococcus warneri L37603
Subsystem of AGORA2 Staphylococcus warneri L37603, a genome-scale metabolic model of Staphylococcus warneri L37603, version 2.01. It holds 74 reactions and 51 genes.

1. 2,3-Cyclic UMP 3-nucleotidohydrolase (23PDE2), EC 3.1.4.16
   2,3-cyclic UMP(1-) + Water => 3-UMP(2-) + proton  (cytosol)
   Genes: STAWA0001_RS11550 or STAWA0001_RS03275

2. 2,3-Cyclic CMP 3-nucleotidohydrolase (23PDE4), EC 3.1.4.16
   2,3-Cyclic CMP + Water => 3-cmp + proton  (cytosol)
   Genes: STAWA0001_RS11550 or STAWA0001_RS03275

3. 2,3-Cyclic AMP 3-nucleotidohydrolase (23PDE7), EC 3.1.4.16
   2,3-Cyclic AMP + Water => 3-AMP(2-) + proton  (cytosol)
   Genes: STAWA0001_RS03275 or STAWA0001_RS11550

4. 2,3-Cyclic GMP 3-nucleotidohydrolase (23PDE9), EC 3.1.4.16
   2,3-Cyclic GMP + Water => 3-GMP + proton  (cytosol)
   Genes: STAWA0001_RS11550 or STAWA0001_RS03275

5. Adenylate Kinase (ADK1), EC 2.7.4.3
   AMP + ATP <=> 2 ADP  (cytosol)
   Genes: 596319.3.408_17.peg

6. adenylate kinase (Inorganic triphosphate) (ADK2), EC 2.7.4.3
   AMP + triphosphate(5-) <=> ADP + Diphosphate  (cytosol)
   Genes: D3P10_RS03505 [WP_002450511.1] or STAWA0001_RS02040

7. Adentylate Kinase (GTP) (ADK3), EC 2.7.4.10, 2.7.4.4
   AMP + GTP <=> ADP + GDP  (cytosol)
   Genes: 596319.3.408_17.peg

8. Adenylate Cyclase (ADNCYC), EC 4.6.1.1
   ATP => 3,5-cyclic AMP(1-) + Diphosphate  (cytosol)
   Genes: (WP_002450769.1 or STAWA0001_RS03375) or (STAWA0001_RS03375 or WP_002450769.1)

9. ADPribose Diphosphatase (ADPRDP), EC 3.6.1.13
   ADPribose + Water => AMP + 2 proton + alpha-D-Ribose 5-phosphate  (cytosol)
   Genes: WP_002451114.1 or STAWA0001_RS05085

10. 3, 5-Bisphosphate Nucleotidase (BPNT), EC 3.1.3.7, 3.1.3.97
   Water + adenosine 3,5-bismonophosphate(4-) => AMP + hydrogenphosphate  (cytosol)

11. ATPcytidine 5-Phosphotransferase (CYTDK1), EC 2.7.1.213, 2.7.1.48
   ATP + Cytidine => ADP + CMP + proton  (cytosol)
   Genes: STAWA0001_RS08755 or WP_002451828.1

12. cytidine kinase (GTP) (CYTDK2), EC 2.7.1.213, 2.7.1.48
   Cytidine + GTP => CMP + GDP + proton  (cytosol)
   Genes: STAWA0001_RS08755 or WP_002451828.1

13. Cytidylate Kinase (CMP) (CYTK1), EC 2.7.4.14, 2.7.4.25
   ATP + CMP <=> ADP + CDP  (cytosol)
   Genes: STAWA0001_RS05165 or WP_002451130.1

14. adenylate kinase (CTP) (ADK5)
   AMP + CTP <=> ADP + CDP  (cytosol)
   Genes: 596319.3.408_17.peg

15. Nucleoside-Diphosphate Kinase (ATP:CDP) (NDPK3), EC 2.7.4.6
   ATP + CDP <=> ADP + CTP  (cytosol)
   Genes: STAWA0001_RS05205 or ndk [WP_002451137.1]

16. ribonucleoside-triphosphate reductase (CTP) (RNTR3), EC 1.17.4.2
   CTP + Reduced thioredoxin => dCTP + Water + Oxidized thioredoxin  (cytosol)
   Genes: STAWA0001_RS09995

17. adenylate kinase (dCTP) (ADK8)
   AMP + dCTP <=> ADP + dCDP  (cytosol)
   Genes: 596319.3.408_17.peg

18. Cytidylate Kinase (dCMP) (CYTK2), EC 2.7.4.13, 2.7.4.14, 2.7.4.25
   ATP + dCMP <=> ADP + dCDP  (cytosol)
   Genes: WP_002451130.1 or STAWA0001_RS05165

19. Nucleoside-Diphosphate Kinase (ATP:dCDP) (NDPK7), EC 2.7.4.6
   ATP + dCDP <=> ADP + dCTP  (cytosol)
   Genes: STAWA0001_RS05205 or ndk [WP_002451137.1]

20. Ribonucleoside-Diphosphate Reductase (CDP) (RNDR3), EC 1.17.4.1
   CDP + Reduced thioredoxin => dCDP + Water + Oxidized thioredoxin  (cytosol)
   Genes: STAWA0001_RS04235 and STAWA0001_RS04230 and STAWA0001_RS04225

21. Deoxyuridine Kinase (ATP:Deoxyuridine) (DURIK1), EC 2.7.1.145, 2.7.1.21
   ATP + Deoxyuridine => ADP + dUMP + proton  (cytosol)
   Genes: (STAWA0001_RS07875 or WP_002451668.1) or WP_002452075.1

22. Thymidylate Synthase (TMDS), EC 2.1.1.45
   dUMP + 5,10-Methylenetetrahydrofolate => 7,8-Dihydrofolate + dTMP  (cytosol)
   Genes: 596319.3.1077_20.peg

23. DTMP Kinase (DTMPK), EC 2.7.4.12, 2.7.4.13, 2.7.4.9
   ATP + dTMP => ADP + dTDP  (cytosol)
   Genes: STAWA0001_RS08170 or WP_002451716.1

24. adenylate kinase (dTTP) (ADK10)
   AMP + dTTP <=> ADP + dTDP  (cytosol)
   Genes: 596319.3.408_17.peg

25. Nucleoside-Diphosphate Kinase (ATP:dTDP) (NDPK4), EC 2.7.4.6
   ATP + dTDP <=> ADP + dTTP  (cytosol)
   Genes: STAWA0001_RS05205 or ndk [WP_002451137.1]

26. ATP:dUMP Phosphotransferase (URIDK3), EC 3.2.1.18
   ATP + dUMP <=> ADP + dUDP  (cytosol)
   Genes: (WP_002450599.1 or STAWA0001_RS02530) or WP_002451716.1

27. adenylate kinase (dUTP) (ADK11)
   AMP + dUTP <=> ADP + dUDP  (cytosol)
   Genes: 596319.3.408_17.peg

28. Nucleoside-Diphosphate Kinase (ATP:dUDP) (NDPK6), EC 2.7.4.6
   ATP + dUDP <=> ADP + dUTP  (cytosol)
   Genes: STAWA0001_RS05205 or ndk [WP_002451137.1]

29. Deoxyuridine Phosphorylase (DURIPP), EC 2.4.2.1, 2.4.2.2, 2.4.2.3, 2.4.2.4
   Deoxyuridine + hydrogenphosphate <=> 2-Deoxy-D-ribose 1-phosphate + uracil  (cytosol)
   Genes: STAWA0001_RS07975 or (WP_002451686.1 or STAWA0001_RS07965) or WP_002451688.1

30. Inosine hydrolase (INSH), EC 3.2.2.8
   Water + Inosine => Hypoxanthine + D-ribose  (cytosol)
   Genes: STAWA0001_RS03155 or WP_002452223.1

31. Nucleoside-Diphosphate Kinase (ATP:GDP) (NDPK1), EC 2.7.4.6
   ATP + GDP <=> ADP + GTP  (cytosol)
   Genes: STAWA0001_RS05205 or ndk [WP_002451137.1]

32. Nucleoside-Diphosphate Kinase (ATP:DIDP) (NDPK10), EC 2.7.4.6
   ATP + dIDP <=> ADP + dITP(4-)  (cytosol)
   Genes: ndk [WP_002451137.1]

33. Nucleoside-Diphosphate Kinase (ATP:UDP) (NDPK2), EC 2.7.4.6
   ATP + UDP <=> ADP + UTP  (cytosol)
   Genes: 596319.3.1042_16.peg

34. CTP Synthase (NH3) (CTPS1), EC 6.3.4.2
   ATP + Ammonium + UTP => ADP + CTP + 2 proton + hydrogenphosphate  (cytosol)
   Genes: STAWA0001_RS07915 or (STAWA0001_RS03525 or WP_002450799.1)

35. UTPcytidine 5-phosphotransferase (CYTDK4), EC 2.7.1.48
   Cytidine + UTP => CMP + proton + UDP  (cytosol)
   Genes: STAWA0001_RS08755 or WP_002451828.1

36. ribonucleoside-triphosphate reductase (UTP) (RNTR4), EC 1.17.4.2
   Reduced thioredoxin + UTP => dUTP + Water + Oxidized thioredoxin  (cytosol)
   Genes: STAWA0001_RS09995

37. Uridine triphosphate:AMP phosphotransferase (UTPATPT), EC 2.7.4.10
   AMP + UTP <=> ADP + UDP  (cytosol)
   Genes: 596319.3.408_17.peg

38. ATP:nucleoside-phosphate phosphotransferase (NPPH)
   ATP + Nucleoside phosphate <=> ADP + Nucleoside diphosphate  (cytosol)
   Genes: WP_002450599.1 or STAWA0001_RS02530

39. NTP phosphohydrolase (NTPPH)
   Water + Nucleoside triphosphate <=> proton + Nucleoside diphosphate + hydrogenphosphate  (cytosol)
   Genes: WP_002450641.1

40. 5-Nucleotidase (AMP) (NTD7), EC 3.1.3.5
   AMP + Water => Adenosine + hydrogenphosphate  (cytosol)
   Genes: STAWA0001_RS09605

41. Adenosine Kinase (ADNK1), EC 2.7.1.20, 2.7.1.74
   Adenosine + ATP => ADP + AMP + proton  (cytosol)
   Genes: WP_002452224.1 or STAWA0001_RS10820

42. Purine-Nucleoside Phosphorylase (Adenosine) (PUNP1), EC 2.4.2.1
   Adenosine + hydrogenphosphate <=> Adenine + alpha-D-Ribose 1-phosphate  (cytosol)
   Genes: STAWA0001_RS07975 or WP_002451688.1

43. Purine-Nucleoside Phosphorylase (Xanthosine) (PUNP7), EC 2.4.2.-, 2.4.2.1
   hydrogenphosphate + xanthosine <=> alpha-D-Ribose 1-phosphate + Xanthine  (cytosol)
   Genes: STAWA0001_RS07975 or WP_002451688.1

44. Ribonucleoside-Diphosphate Reductase (ADP) (RNDR1), EC 1.17.4.1
   ADP + Reduced thioredoxin => dADP + Water + Oxidized thioredoxin  (cytosol)
   Genes: STAWA0001_RS04225 and STAWA0001_RS04235 and STAWA0001_RS04230

45. adenylate kinase (dATP) (ADK7)
   AMP + dATP <=> ADP + dADP  (cytosol)
   Genes: 596319.3.408_17.peg

46. guanylate kinase (GMPdATP) (GK2), EC 2.7.4.8
   dATP + GMP <=> dADP + GDP  (cytosol)
   Genes: WP_002450599.1 or STAWA0001_RS02530

47. Nucleoside-Diphosphate Kinase (ATP:dADP) (NDPK8), EC 2.7.4.6
   ATP + dADP <=> ADP + dATP  (cytosol)
   Genes: STAWA0001_RS05205 or ndk [WP_002451137.1]

48. ATP:AMP Phosphotransferase Ec:2.7.4.11 (r0345)
   ATP + dAMP(2-) <=> ADP + dADP  (cytosol)
   Genes: D3P10_RS03505 [WP_002450511.1] or STAWA0001_RS02040

49. Ribonucleoside-Diphosphate Reductase (GDP) (RNDR2), EC 1.17.4.1
   GDP + Reduced thioredoxin => dGDP + Water + Oxidized thioredoxin  (cytosol)
   Genes: STAWA0001_RS04230 and STAWA0001_RS04235 and STAWA0001_RS04225

50. adenylate kinase (dGTP) (ADK9)
   AMP + dGTP <=> ADP + dGDP  (cytosol)
   Genes: 596319.3.408_17.peg

51. Deoxyguanylate Kinase (dGMP:ATP) (DGK1), EC 2.7.4.12, 2.7.4.13, 2.7.4.8
   ATP + dGMP <=> ADP + dGDP  (cytosol)
   Genes: (STAWA0001_RS02530 or WP_002450599.1) or (WP_002450599.1 or STAWA0001_RS02530)

52. Nucleoside-Diphosphate Kinase (ATP:dGDP) (NDPK5), EC 2.7.4.6
   ATP + dGDP <=> ADP + dGTP  (cytosol)
   Genes: STAWA0001_RS05205 or ndk [WP_002451137.1]

53. Ribonucleoside-Diphosphate Reductase (UDP) (RNDR4), EC 1.17.4.1
   Reduced thioredoxin + UDP => dUDP + Water + Oxidized thioredoxin  (cytosol)
   Genes: STAWA0001_RS04235 and STAWA0001_RS04230 and STAWA0001_RS04225

54. ribonucleoside-triphosphate reductase (ATP) (RNTR1), EC 1.17.4.2
   ATP + Reduced thioredoxin => dATP + Water + Oxidized thioredoxin  (cytosol)
   Genes: STAWA0001_RS09995

55. ribonucleoside-triphosphate reductase (GTP) (RNTR2), EC 1.17.4.2
   GTP + Reduced thioredoxin => dGTP + Water + Oxidized thioredoxin  (cytosol)
   Genes: STAWA0001_RS09995

56. Sulfate Adenylyltransferase (SADT), EC 2.7.7.4
   ATP + proton + sulfate => 5-adenylyl sulfate(2-) + Diphosphate  (cytosol)
   Genes: 596319.3.333_4.peg or 596319.3.335_11.peg

57. Adenylyl-Sulfate Kinase (ADSK), EC 2.7.1.25
   5-adenylyl sulfate(2-) + ATP => ADP + proton + Phosphoadenosine phosphosulfate  (cytosol)
   Genes: 596319.3.1973.peg

58. Thymidine Kinase (ATP:Thymidine) (TMDK1), EC 2.7.1.145, 2.7.1.21
   ATP + Thymidine => ADP + dTMP + proton  (cytosol)
   Genes: (STAWA0001_RS07875 or WP_002451668.1) or WP_002452075.1

59. UMP Kinase (UMPK), EC 2.7.4.14, 2.7.4.22, 2.7.4.4
   ATP + UMP <=> ADP + UDP  (cytosol)
   Genes: (STAWA0001_RS02040 or D3P10_RS03505 [WP_002450511.1]) or (STAWA0001_RS02530 or WP_002450599.1)

60. Adenylosuccinate Synthase (ADSS), EC 6.3.4.4
   L-aspartate + GTP + IMP => N6-(1,2-Dicarboxyethyl)-AMP + GDP + 2 proton + hydrogenphosphate  (cytosol)
   Genes: 596319.3.1472.peg

61. ITPcytidine 5-phosphotransferase (CYTDK3), EC 2.7.4.14
   Cytidine + ITP(3-) => CMP + proton + IDP(3-)  (cytosol)
   Genes: WP_002451130.1 or STAWA0001_RS05165

62. Nucleoside-Diphosphate Kinase (ATP:IDP) (NDPK9), EC 2.7.4.6
   ATP + IDP(3-) <=> ADP + ITP(3-)  (cytosol)
   Genes: STAWA0001_RS05205 or ndk [WP_002451137.1]

63. Deoxyadenosine Kinase (DADNK), EC 2.7.1.145, 2.7.1.74, 2.7.1.76
   ATP + 2-deoxyadenosine => ADP + dAMP(2-) + proton  (cytosol)
   Genes: (STAWA0001_RS09585 or STAWA0001_RS09580 or WP_002451991.1) and (STAWA0001_RS09580 or STAWA0001_RS09585)

64. 5-Nucleotidase (dAMP) (NTD6), EC 3.1.3.5, 3.1.3.89
   dAMP(2-) + Water => 2-deoxyadenosine + hydrogenphosphate  (cytosol)
   Genes: STAWA0001_RS09605

65. Guanylate Kinase (GMP:ATP) (GK1), EC 2.7.4.8
   ATP + GMP <=> ADP + GDP  (cytosol)
   Genes: (STAWA0001_RS02530 or WP_002450599.1) or (STAWA0001_RS02530 or WP_002450599.1)

66. GMP Reductase (GMPR), EC 1.7.1.7
   GMP + 2 proton + Nicotinamide adenine dinucleotide phosphate - reduced => IMP + Nicotinamide adenine dinucleotide phosphate + Ammonium  (cytosol)
   Genes: 596319.3.1206.peg

67. IMP Dehydrogenase (IMPD), EC 1.1.1.205
   Water + IMP + Nicotinamide adenine dinucleotide => proton + Nicotinamide adenine dinucleotide - reduced + Xanthosine 5-phosphate  (cytosol)
   Genes: 596319.3.1383_19.peg

68. GMP Synthase (GMPS2), EC 6.3.5.2
   ATP + L-glutamine + Water + Xanthosine 5-phosphate => AMP + L-glutamate + GMP + 2 proton + Diphosphate  (cytosol)
   Genes: 596319.3.1384_17.peg

69. 5-Nucleotidase (GMP) (NTD9), EC 3.1.3.5
   GMP + Water => Guanosine + hydrogenphosphate  (cytosol)
   Genes: STAWA0001_RS09605

70. Guanosine ribohydrolase (GNNUC), EC 3.2.2.1
   Guanosine + Water => Guanine + D-ribose  (cytosol)
   Genes: STAWA0001_RS03155

71. 5-Nucleotidase (XMP) (NTD10), EC 3.1.3.5
   Water + Xanthosine 5-phosphate => hydrogenphosphate + xanthosine  (cytosol)
   Genes: STAWA0001_RS09605

72. Xanthosine hydrolase (XTSNH), EC 3.2.2.8
   Water + xanthosine => D-ribose + Xanthine  (cytosol)
   Genes: STAWA0001_RS03155

73. 5-Nucleotidase (dGMP) (NTD8), EC 3.1.3.5, 3.1.3.89
   dGMP + Water => Deoxyguanosine + hydrogenphosphate  (cytosol)
   Genes: STAWA0001_RS09605

74. ATP:Deoxyguanosine 5-Phosphotransferase (r0456), EC 2.7.1.113
   ATP + Deoxyguanosine => ADP + dGMP + proton  (cytosol)
   Genes: ((STAWA0001_RS09580 or WP_002451991.1 or STAWA0001_RS09585) and (STAWA0001_RS09585 or STAWA0001_RS09580)) or (STAWA0001_RS09585 or WP_002451991.1 or STAWA0001_RS09580)

Genes: STAWA0001_RS11550, STAWA0001_RS03275, 596319.3.408_17.peg, D3P10_RS03505, STAWA0001_RS02040, WP_002450769.1, STAWA0001_RS03375, WP_002452224.1, STAWA0001_RS10820, WP_002451114.1, STAWA0001_RS05085, 596319.3.1973.peg, 596319.3.1472.peg, STAWA0001_RS07915, STAWA0001_RS03525, WP_002450799.1, STAWA0001_RS08755, WP_002451828.1, WP_002451130.1, STAWA0001_RS05165, STAWA0001_RS09585, STAWA0001_RS09580, WP_002451991.1, STAWA0001_RS02530, WP_002450599.1, STAWA0001_RS08170, WP_002451716.1, STAWA0001_RS07875, WP_002451668.1, WP_002452075.1, STAWA0001_RS07975, WP_002451686.1, STAWA0001_RS07965, WP_002451688.1, 596319.3.1206.peg, 596319.3.1384_17.peg, STAWA0001_RS03155, 596319.3.1383_19.peg, WP_002452223.1, STAWA0001_RS05205, ndk, 596319.3.1042_16.peg, STAWA0001_RS09605, WP_002450641.1, STAWA0001_RS04225, STAWA0001_RS04235, STAWA0001_RS04230, STAWA0001_RS09995, 596319.3.333_4.peg, 596319.3.335_11.peg, 596319.3.1077_20.peg